A KEGG organism pathway
Organism: Leucobacter triazinivorans (Prokaryotes > Bacteria > Actinomycetota > Leucobacter)
Projected from a reference pathway through KEGG orthologs, so not all of it need apply to this organism.

[Reaction sequence 1]
1) Pyruvate + Thiamin diphosphate => 2-(alpha-Hydroxyethyl)thiamine diphosphate. Pyruvate + Thiamin diphosphate <=> 2-(alpha-Hydroxyethyl)thiamine diphosphate + CO2 (R00014, EC 1.2.4.1). Catalysed by pyruvate dehydrogenase E1 component: EVS81_04920, aceE (EVS81_00365).
2) 2-(alpha-Hydroxyethyl)thiamine diphosphate + Enzyme N6-(lipoyl)lysine <=> [Dihydrolipoyllysine-residue acetyltransferase] S-acetyldihydrolipoyllysine + Thiamin diphosphate (R03270, EC 1.2.4.1). Catalysed by pyruvate dehydrogenase E1 component: EVS81_04920, aceE.
3) [Dihydrolipoyllysine-residue acetyltransferase] S-acetyldihydrolipoyllysine <=> Acetyl-CoA + Enzyme N6-(dihydrolipoyl)lysine. Acetyl-CoA + Enzyme N6-(dihydrolipoyl)lysine <=> CoA + [Dihydrolipoyllysine-residue acetyltransferase] S-acetyldihydrolipoyllysine (R02569, EC 2.3.1.12). Catalysed by pyruvate dehydrogenase E2 component (dihydrolipoyllysine-residue acetyltransferase): sucB (EVS81_00495), EVS81_09675.
  Alternative to steps 1-3: Pyruvate => Acetyl-CoA. Pyruvate + CoA + NAD+ <=> Acetyl-CoA + CO2 + NADH + H+ (R00209, EC 1.2.1.104). Catalysed by pyruvate dehydrogenase E1 component: EVS81_04920, aceE; dihydrolipoyl dehydrogenase: lpdA (EVS81_00500); pyruvate dehydrogenase E2 component (dihydrolipoyllysine-residue acetyltransferase): sucB, EVS81_09675.
4) Enzyme N6-(dihydrolipoyl)lysine <=> Enzyme N6-(lipoyl)lysine. Enzyme N6-(dihydrolipoyl)lysine + NAD+ <=> Enzyme N6-(lipoyl)lysine + NADH + H+ (R07618, EC 1.8.1.4). Catalysed by dihydrolipoyl dehydrogenase: lpdA.

[Reaction sequence 2]
1) Acetyl-CoA <=> Acetyl phosphate. Acetyl-CoA + Orthophosphate <=> CoA + Acetyl phosphate (R00230, EC 2.3.1.8). Catalysed by phosphate acetyltransferase: EVS81_07025.
2) Acetyl phosphate <=> Acetate. ATP + Acetate <=> ADP + Acetyl phosphate (R00315, EC 2.7.2.1). Catalysed by acetate kinase: EVS81_07020.

[Further reactions]
  Oxaloacetate <=> (S)-Malate. (S)-Malate + NAD+ <=> Oxaloacetate + NADH + H+ (R00342, EC 1.1.1.37). Catalysed by malate dehydrogenase: EVS81_02315.
  Phosphoenolpyruvate => Pyruvate. ATP + Pyruvate <=> ADP + Phosphoenolpyruvate (R00200, EC 2.7.1.40). Catalysed by pyruvate kinase: pyk (EVS81_14905).
  Acetate <=> Acetyl adenylate. ATP + Acetate <=> Diphosphate + Acetyl adenylate (R00316, EC 6.2.1.1). Catalysed by acetyl-CoA synthetase: acs (EVS81_06920), EVS81_10915, acs (EVS81_14145).
  Acetyl adenylate <=> Acetyl-CoA. Acetyl adenylate + CoA <=> AMP + Acetyl-CoA (R00236, EC 6.2.1.1). Catalysed by acetyl-CoA synthetase: acs, EVS81_10915.
  Acetyl-CoA => Acetoacetyl-CoA. 2 Acetyl-CoA <=> CoA + Acetoacetyl-CoA (R00238, EC 2.3.1.9). Catalysed by acetyl-CoA C-acetyltransferase: EVS81_10110.
  Acetyl-CoA => (S)-Malate. (S)-Malate + CoA <=> Acetyl-CoA + H2O + Glyoxylate (R00472, EC 2.3.3.9). Catalysed by malate synthase: EVS81_11375, aceB (EVS81_14590).
  Pyruvate => Oxaloacetate. ATP + Pyruvate + HCO3- <=> ADP + Orthophosphate + Oxaloacetate (R00344, EC 6.4.1.1). Catalysed by pyruvate carboxylase: EVS81_04990, EVS81_14620.
  Pyruvate => Acetate. Pyruvate + Ubiquinone + H2O <=> Acetate + Ubiquinol + CO2 (R03145, EC 1.2.5.1). Catalysed by pyruvate dehydrogenase (quinone): EVS81_14250.
  Acetyl-CoA => Malonyl-CoA. ATP + Acetyl-CoA + HCO3- <=> ADP + Orthophosphate + Malonyl-CoA (R00742, EC 6.4.1.2). Catalysed by acetyl-CoA carboxylase, biotin carboxylase subunit: EVS81_08330; acetyl-CoA carboxylase biotin carboxyl carrier protein: EVS81_08335; acetyl-CoA/propionyl-CoA/long-chain acyl-CoA carboxylase, biotin carboxylase, biotin carboxyl carrier protein: EVS81_07525.
  Acetyl-CoA => alpha-Isopropylmalate. alpha-Isopropylmalate + CoA <=> Acetyl-CoA + 3-Methyl-2-oxobutanoic acid + H2O (R01213, EC 2.3.3.13). Catalysed by 2-isopropylmalate synthase: leuA (EVS81_00085).
  Phosphoenolpyruvate => Pyruvate. Nucleoside triphosphate + Pyruvate <=> NDP + Phosphoenolpyruvate (R02320, EC 2.7.1.40). Catalysed by pyruvate kinase: pyk.
  Oxaloacetate <=> Phosphoenolpyruvate. GTP + Oxaloacetate <=> GDP + Phosphoenolpyruvate + CO2 (R00431, EC 4.1.1.32). Catalysed by phosphoenolpyruvate carboxykinase (GTP): EVS81_03280.
  Oxaloacetate <=> Phosphoenolpyruvate. ITP + Oxaloacetate <=> IDP + Phosphoenolpyruvate + CO2 (R00726, EC 4.1.1.32). Catalysed by phosphoenolpyruvate carboxykinase (GTP): EVS81_03280.
  (S)-Malate <=> Fumarate. (S)-Malate <=> Fumarate + H2O (R01082, EC 4.2.1.2). Catalysed by fumarate hydratase, class II: EVS81_05385.
  (S)-Malate <=> Oxaloacetate. (S)-Malate + FAD <=> Oxaloacetate + FADH2 (R01257, EC 1.1.5.4). Catalysed by malate dehydrogenase (quinone): EVS81_11960.
  (S)-Lactate => Pyruvate. (S)-Lactate + 2 Ferricytochrome c <=> Pyruvate + 2 Ferrocytochrome c + 2 H+ (R00196, EC 1.1.2.3). Catalysed by L-lactate dehydrogenase (cytochrome): EVS81_09755.
  Acetaldehyde <=> Acetyl-CoA. Acetaldehyde + CoA + NAD+ <=> Acetyl-CoA + NADH + H+ (R00228, EC 1.2.1.10). Catalysed by acetaldehyde dehydrogenase: EVS81_03265.
  Acetaldehyde <=> Acetate. Acetaldehyde + NAD+ + H2O <=> Acetate + NADH + H+ (R00710, EC 1.2.1.3). Catalysed by aldehyde dehydrogenase (NAD+): EVS81_11830.
  Acetaldehyde <=> Acetate. Acetaldehyde + NADP+ + H2O <=> Acetate + NADPH + H+ (R00711, EC 1.2.1.-). Catalysed by aldehyde dehydrogenase: EVS81_14465.
  Ethanol <=> Acetaldehyde. Ethanol + NAD+ <=> Acetaldehyde + NADH + H+ (R00754, EC 1.1.1.1). Catalysed by S-(hydroxymethyl)glutathione dehydrogenase / alcohol dehydrogenase: EVS81_04900, EVS81_05875, EVS81_09625, EVS81_13970, EVS81_04465, EVS81_06515; alcohol dehydrogenase, propanol-preferring: EVS81_07705.
  (R)-S-Lactoylglutathione => (R)-Lactate. (R)-S-Lactoylglutathione + H2O <=> Glutathione + (R)-Lactate (R01736, EC 3.1.2.6). Catalysed by hydroxyacylglutathione hydrolase: EVS81_12205, EVS81_01370.

Name of this pathway: Pyruvate metabolism - Leucobacter triazinivorans
KEGG pathway ltr00620
Class: Metabolism > Carbohydrate metabolism

[Modules complete in this genome]
  Phosphate acetyltransferase-acetate kinase pathway, acetyl-CoA => acetate (M00579)
  Pyruvate oxidation, pyruvate => acetyl-CoA (M00307)
